NDUFB10: predicted functional interactions
Reactome functional interaction network. Organism: Homo sapiens.

- NDUFB10 has a predicted functional interaction (classifier score) with ATP5PD (0.95), ATP5PO (0.92), ATP6V1B2 (0.90), COX4I1 (0.94), COX5A (0.97), COX5B (0.91), COX6B1 (0.97), COX7A1 (0.92), COX7B (0.91), CYC1 (0.98), DNAJC15 (0.89), MT-ND4L (0.91), NDUFA4 (0.96), SLC25A12 (0.89), UQCR10 (0.96), UQCRB (0.96), UQCRC1 (0.96), UQCRC2 (0.94), UQCRFS1 (0.93), UQCRH (0.94).